UMP biosynthesis via de novo pathway in Pyrinomonas methylaliphatogenes

Class: Pyrimidine metabolism. Proteins placed by automatic annotation (unreviewed entries).

Sub-pathway: (S)-dihydroorotate from bicarbonate
Step 1 of 3: carbamoyl-phosphate synthase (glutamine-hydrolyzing) (EC 6.3.5.5); glutaminase (EC 3.5.1.2). Genes: carA (PYK22_00060, A0A0B6WS93)
  hydrogencarbonate + L-glutamine + 2 ATP + H2O = carbamoyl phosphate + L-glutamate + 2 ADP + phosphate + 2 H(+) [RHEA:18633]
  L-glutamine + H2O = L-glutamate + NH4(+) [RHEA:15889]
Step 1 of 3: carbamoyl-phosphate synthase (glutamine-hydrolyzing) (EC 6.3.5.5); carbamoyl-phosphate synthase (ammonia) (EC 6.3.4.16). Genes: carB (PYK22_00455, A0A0B6WTT9)
  hydrogencarbonate + L-glutamine + 2 ATP + H2O = carbamoyl phosphate + L-glutamate + 2 ADP + phosphate + 2 H(+) [RHEA:18633]
  hydrogencarbonate + NH4(+) + 2 ATP = carbamoyl phosphate + 2 ADP + phosphate + 2 H(+) [RHEA:18029]
Step 2 of 3: aspartate carbamoyltransferase (EC 2.1.3.2). Genes: pyrB (PYK22_02176, A0A0B6X0U2)
  carbamoyl phosphate + L-aspartate = N-carbamoyl-L-aspartate + phosphate + H(+) [RHEA:20013]
Step 3 of 3: dihydroorotase (EC 3.5.2.3). Genes: pyrC (PYK22_02177, A0A0B6X1C1)
  (S)-dihydroorotate + H2O = N-carbamoyl-L-aspartate + H(+) [RHEA:24296]

Sub-pathway: orotate from (S)-dihydroorotate (quinone route)
Step 1 of 1: dihydroorotate dehydrogenase (quinone) (EC 1.3.5.2). Genes: pyrD (PYK22_02883, A0A0B6X2R5)
  (S)-dihydroorotate + a quinone = orotate + a quinol [RHEA:30187]

Sub-pathway: UMP from orotate
Step 1 of 2: orotate phosphoribosyltransferase (EC 2.4.2.10). Genes: pyrE (PYK22_01738, A0A0B6WYB3), pyrE (PYK22_01684, A0A0B6WZF5)
  orotidine 5'-phosphate + diphosphate = orotate + 5-phospho-alpha-D-ribose 1-diphosphate [RHEA:10380]
Step 2 of 2: orotidine-5'-phosphate decarboxylase (EC 4.1.1.23). Genes: pyrF (PYK22_00654, A0A0B6WWK8)
  orotidine 5'-phosphate + H(+) = UMP + CO2 [RHEA:11596]
